A KEGG organism pathway
Organism: Propionibacterium acidifaciens (Prokaryotes > Bacteria > Actinomycetota > Propionibacterium)
Projected from a reference pathway through KEGG orthologs, so not all of it need apply to this organism.

## Genes
EGX94_05040: sulfurtransferase [K01011; EC 2.8.1.1, 2.8.1.2]
mnmA (EGX94_00120): tRNA 2-thiouridine(34) synthase MnmA [K00566; EC 2.8.1.13]
EGX94_06920: molybdenum cofactor biosynthesis protein MoaE [K03635; EC 2.8.1.12]
moaA (EGX94_06955): GTP 3',8-cyclase MoaA [K03639; EC 4.1.99.22]
EGX94_06915: HesA/MoeB/ThiF family protein [K21147; EC 2.7.7.80, 2.7.7.-, 2.8.1.11, 2.8.1.-]
moaC (EGX94_06900): cyclic pyranopterin monophosphate synthase MoaC [K03637; EC 4.6.1.17]

This pathway is Sulfur relay system - Propionibacterium acidifaciens.
KEGG pathway pacd04122
Class: Genetic Information Processing > Folding, sorting and degradation
